Organism: Corynebacterium camporealensis. Proteins placed by automatic annotation (unreviewed entries).

Sub-pathway: GMP from XMP (L-Gln route)
Step 1 of 1: GMP synthase (glutamine-hydrolyzing) (EC 6.3.5.2). Genes: guaA (UL81_02175, A0A0F6T9S6)
  XMP + L-glutamine + ATP + H2O = GMP + L-glutamate + AMP + diphosphate + 2 H(+) [RHEA:11680]

Pathway: GMP biosynthesis (purine metabolism) in Corynebacterium camporealensis.
